A KEGG organism pathway
Organism: Hyphomonadaceae bacterium UKL13-1 (Prokaryotes > Bacteria > Alphaproteobacteria > unclassified Hyphomonadaceae)
Projected from a reference pathway through KEGG orthologs, so not all of it need apply to this organism.

## Reactions
  UDP-glucose <=> UDP-glucuronate. UDP-glucose + H2O + 2 NAD+ <=> UDP-glucuronate + 2 NADH + 2 H+ (R00286, EC 1.1.1.22). Catalysed by UDPglucose 6-dehydrogenase: AEM38_13185, AEM38_13795.
  beta-D-Glucuronoside => D-Glucuronate. H2O + beta-D-Glucuronoside <=> D-Glucuronate + Alcohol (R01478, EC 3.2.1.31). Catalysed by beta-glucuronidase: AEM38_02425.
  D-Glucose 1-phosphate => UDP-glucose. UTP + D-Glucose 1-phosphate <=> Diphosphate + UDP-glucose (R00289, EC 2.7.7.9). Catalysed by UTP--glucose-1-phosphate uridylyltransferase: AEM38_13180.
  D-Glucuronate <=> D-Fructuronate (R01482, EC 5.3.1.12). Catalysed by glucuronate isomerase: AEM38_01565.
  D-Fructuronate <=> D-Mannonate. D-Mannonate + NAD+ <=> D-Fructuronate + NADH + H+ (R02454, EC 1.1.1.57). Catalysed by fructuronate reductase: AEM38_01560.
  D-Galacturonate <=> D-Tagaturonate (R01983, EC 5.3.1.12). Catalysed by glucuronate isomerase: AEM38_01565.
  5-Dehydro-4-deoxy-D-glucuronate <=> (4S)-4,6-Dihydroxy-2,5-dioxohexanoate (R04383, EC 5.3.1.17). Catalysed by 4-deoxy-L-threo-5-hexosulose-uronate ketol-isomerase: AEM38_01585.
  2-Dehydro-3-deoxy-D-gluconate <=> (4S)-4,6-Dihydroxy-2,5-dioxohexanoate. 2-Dehydro-3-deoxy-D-gluconate + NAD+ <=> (4S)-4,6-Dihydroxy-2,5-dioxohexanoate + NADH + H+ (R01542, EC 1.1.1.127). Catalysed by 2-dehydro-3-deoxy-D-gluconate 5-dehydrogenase: AEM38_01590.
  D-Ribulose 5-phosphate <=> D-Xylulose 5-phosphate (R01529, EC 5.1.3.1). Catalysed by ribulose-phosphate 3-epimerase: AEM38_13200.

The pathway described above: Pentose and glucuronate interconversions - Hyphomonadaceae bacterium UKL13-1
KEGG pathway hbc00040
Class: Metabolism > Carbohydrate metabolism
